MapMan bin: RNA processing > organelle machinery > RNA modification > C-to-U RNA editing > PPR-type RNA editing factor activities > RNA editing factor (MEF8-group)
Species: Miscanthus sinensis
Database: MapMan bin assignment (PLAZA 5.0)
Identifier: 16.11.3.3.4.6
Parent bin: RNA processing > organelle machinery > RNA modification > C-to-U RNA editing > PPR-type RNA editing factor activities

Genes assigned to this bin (2):
- Misin05G269900
- Misin06G257600
